# Bhlhe22
Organism: Mus musculus (translated from human by orthology)
Identifier: A0A0R4J056

Regulation collected from pathway and interaction resources:
Hoxa10 (Homeobox protein Hox-A10) induces transcription of Bhlhe22 [TRRUST, DoRothEA confidence D; PMID 17350963]